O-Antigen nucleotide sugar biosynthesis - Bacillus atrophaeus
KEGG pathway bae00541
Organism: Bacillus atrophaeus (Prokaryotes > Bacteria > Bacilli > Bacillus)
Genes are placed on KEGG's reference pathway by orthology. The organism may not use every step.
Class: Metabolism > Glycan biosynthesis and metabolism

The O-antigen is a repetitive glycan polymer with a repeat unit of two to six sugar residues, and comprises the outermost and immunogenic domain of the lipopolysaccharide (map00540). Most of the sugar residues are derived from nucleotide sugars and the genes for their biosynthesis seem to be well conserved among Gram-negative bacterial species. They include UDP-sugars synthesized from Glc-1P via UDP-Glc or from GlcNAc-1P via UDP-GlcNAc, GDP-sugars synthesized from Fru-6P via GDP-Man, and dTDP-sugars and CDP-sugars synthesized from Glc-1P via dTDP-Glc and CDP-Glc, respectively. CMP-sugars are also synthesized from UDP-GlcNAc. The O-antigen nucleotide sugar biosynthesis genes often form gene clusters with glycosyltransferase genes and other processing genes such as for translocation and polymerization.

[dTDP-L-Rha biosynthesis, Glc-1P => dTDP-L-Rha (module M00793, complete in this genome)]
1) D-Glucose 1-phosphate => dTDP-glucose. dTTP + D-Glucose 1-phosphate <=> Diphosphate + dTDP-glucose (R02328, EC 2.7.7.24). Catalysed by glucose-1-phosphate thymidylyltransferase: BATR1942_16835.
2) dTDP-glucose => dTDP-4-oxo-6-deoxy-D-glucose. dTDP-glucose <=> dTDP-4-oxo-6-deoxy-D-glucose + H2O (R06513, EC 4.2.1.46). Catalysed by dTDP-glucose 4,6-dehydratase: BATR1942_16830.
3) dTDP-4-oxo-6-deoxy-D-glucose <=> dTDP-4-dehydro-beta-L-rhamnose (R06514, EC 5.1.3.13). Catalysed by dTDP-4-dehydrorhamnose 3,5-epimerase: BATR1942_16820.
4) dTDP-4-dehydro-beta-L-rhamnose => dTDP-L-rhamnose. dTDP-L-rhamnose + NADP+ <=> dTDP-4-dehydro-beta-L-rhamnose + NADPH + H+ (R02777, EC 1.1.1.133). Catalysed by dTDP-4-dehydrorhamnose reductase: BATR1942_16825.

[CDP-Abe biosynthesis, Glc-1P => CDP-Abe (module M01030, partly present)]
1) D-Glucose 1-phosphate <=> CDP-glucose. CTP + D-Glucose 1-phosphate <=> Diphosphate + CDP-glucose (R00956, EC 2.7.7.33). Catalysed by glucose-1-phosphate cytidylyltransferase: BATR1942_01230.
2) CDP-glucose => CDP-4-dehydro-6-deoxy-D-glucose. CDP-glucose <=> CDP-4-dehydro-6-deoxy-D-glucose + H2O (R02426, EC 4.2.1.45). Catalysed by CDP-glucose 4,6-dehydratase: BATR1942_01235.
3) CDP-4-dehydro-6-deoxy-D-glucose => CDP-4-dehydro-3,6-dideoxy-D-glucose. Reaction R03391 or R03392. No gene is listed for this step.
4) CDP-4-dehydro-3,6-dideoxy-D-glucose => CDP-abequose. Reaction R08711. No gene is listed for this step.

[Further reactions]
* UDP-glucose => UDP-glucuronate. UDP-glucose + H2O + 2 NAD+ <=> UDP-glucuronate + 2 NADH + 2 H+ (R00286, EC 1.1.1.22). Catalysed by UDPglucose 6-dehydrogenase: BATR1942_15685, BATR1942_16035.
* UDP-2,4-bis(acetamido)-2,4,6-trideoxy-beta-L-altropyranose => 2,4-Bis(acetamido)-2,4,6-trideoxy-beta-L-altropyranose. UDP-2,4-bis(acetamido)-2,4,6-trideoxy-beta-L-altropyranose + H2O <=> 2,4-Bis(acetamido)-2,4,6-trideoxy-beta-L-altropyranose + UDP (R09834, EC 3.6.1.57). Catalysed by UDP-2,4-diacetamido-2,4,6-trideoxy-beta-L-altropyranose hydrolase: BATR1942_16230.
* UDP-N-acetyl-alpha-D-glucosamine => UDP-N-acetyl-2-amino-2-deoxy-D-glucuronate. UDP-N-acetyl-alpha-D-glucosamine + 2 NAD+ + H2O <=> UDP-N-acetyl-2-amino-2-deoxy-D-glucuronate + 2 NADH + 2 H+ (R00421, EC 1.1.1.136). Catalysed by UDP-N-acetyl-D-glucosamine dehydrogenase: BATR1942_14920.
* GDP-4-dehydro-6-deoxy-D-mannose => GDP-4-amino-4,6-dideoxy-alpha-D-mannose. GDP-4-amino-4,6-dideoxy-alpha-D-mannose + 2-Oxoglutarate <=> GDP-4-dehydro-6-deoxy-D-mannose + L-Glutamate (R10460, EC 2.6.1.102). Catalysed by perosamine synthetase: BATR1942_14905.
* UDP-N-acetyl-alpha-D-glucosamine <=> UDP-N-acetyl-D-mannosamine (R00420, EC 5.1.3.14). Catalysed by UDP-N-acetylglucosamine 2-epimerase (non-hydrolysing): BATR1942_15730.
* D-Glucose 1-phosphate <=> UDP-glucose. UTP + D-Glucose 1-phosphate <=> Diphosphate + UDP-glucose (R00289, EC 2.7.7.9). Catalysed by UTP--glucose-1-phosphate uridylyltransferase: BATR1942_15735.
* N-Acetyl-alpha-D-glucosamine 1-phosphate => UDP-N-acetyl-alpha-D-glucosamine. UTP + N-Acetyl-alpha-D-glucosamine 1-phosphate <=> Diphosphate + UDP-N-acetyl-alpha-D-glucosamine (R00416, EC 2.7.7.23). Catalysed by bifunctional UDP-N-acetylglucosamine pyrophosphorylase / glucosamine-1-phosphate N-acetyltransferase: glmU (BATR1942_18860).

[Other genes on the map]
* BATR1942_17395: UDP-glucose 4-epimerase [K01784; EC 5.1.3.2]
* BATR1942_16215: NAD-dependent epimerase/dehydratase [K01784; EC 5.1.3.2]
* putative phosphohexomutase (BATR1942_15780): cupin family protein [K01809; EC 5.3.1.8]
* BATR1942_00295: mannose-6-phosphate isomerase manA [K01809; EC 5.3.1.8]

[Compounds on the reference map, across all species]
UDP-glucose; UDP-N-acetyl-alpha-D-glucosamine; UDP-alpha-D-galactose; D-Fructose 6-phosphate; GDP-mannose; D-Glucose 1-phosphate; CMP-N-acetylneuraminate; UDP-glucuronate; UDP-N-acetyl-D-galactosamine; N-Acetylneuraminate; D-Mannose 6-phosphate; GDP-L-fucose; CDP-glucose; UDP-D-galacturonate; D-Mannose 1-phosphate; N-Acetyl-D-mannosamine; dTDP-4-dehydro-beta-L-rhamnose; dTDP-glucose; UDP-N-acetyl-D-mannosamine; CDP-4-dehydro-6-deoxy-D-glucose; GDP-4-dehydro-6-deoxy-D-mannose; CDP-abequose; UDP-L-iduronate; GDP-6-deoxy-D-talose; GDP-6-deoxy-D-mannose; dTDP-6-deoxy-beta-L-talose; dTDP-L-rhamnose; CDP-3,6-dideoxy-D-glucose; CDP-3,6-dideoxy-D-mannose; UDP-alpha-D-galactofuranose; dTDP-4-amino-4,6-dideoxy-D-glucose; CDP-4-dehydro-3,6-dideoxy-D-glucose; dTDP-4-amino-4,6-dideoxy-D-galactose; N-Acetyl-alpha-D-glucosamine 1-phosphate; UDP-N-acetyl-2-amino-2-deoxy-D-glucuronate; UDP-2-acetamido-4-dehydro-2,6-dideoxyglucose; UDP-2-acetamido-4-amino-2,4,6-trideoxy-alpha-D-glucose; dTDP-4-acetamido-4,6-dideoxy-D-glucose; UDP-N-acetyl-D-mannosaminouronate; dTDP-D-fucose; dTDP-4-oxo-6-deoxy-D-glucose; dTDP-3-oxo-6-deoxy-D-glucose; dTDP-3-amino-3,6-dideoxy-D-glucose; UDP-N-acetyl-D-galactosaminuronic acid; CDP-4-dehydro-3,6-dideoxy-D-glucose epimer; CDP-ascarylose; UDP-2,3-diacetamido-2,3-dideoxy-alpha-D-glucuronate; UDP-2,3-diacetamido-2,3-dideoxy-alpha-D-mannuronate; UDP-2-acetamido-2,6-dideoxy-beta-L-arabino-hexos-4-ulose; dTDP-3-amino-3,6-dideoxy-alpha-D-galactopyranose; dTDP-3-dehydro-6-deoxy-alpha-D-galactopyranose; UDP-4-amino-4,6-dideoxy-N-acetyl-beta-L-altrosamine; UDP-2,4-bis(acetamido)-2,4,6-trideoxy-beta-L-altropyranose; 2,4-Bis(acetamido)-2,4,6-trideoxy-beta-L-altropyranose; Pseudaminic acid; CMP-pseudaminic acid; dTDP-3-acetamido-3,6-dideoxy-alpha-D-galactopyranose; UDP-2-acetamido-3-amino-2,3-dideoxy-alpha-D-glucuronate; UDP-2-acetamido-2-deoxy-alpha-D-ribo-hex-3-uluronate; dTDP-4-acetamido-4,6-dideoxy-alpha-D-galactose; GDP-4-dehydro-3,6-dideoxy-alpha-D-mannose; GDP-beta-L-colitose; GDP-4-amino-4,6-dideoxy-alpha-D-mannose; GDP-4-acetamido-4,6-dideoxy-alpha-D-mannose; dTDP-alpha-D-fucofuranose; UDP-2-acetamido-2,6-dideoxy-beta-L-talose; UDP-2-acetamido-2,6-dideoxy-beta-L-lyxo-4-hexulose; UDP-N-acetyl-beta-L-fucosamine; UDP-2-acetamido-2-deoxy-alpha-D-galacturonamide; UDP-2,3-dideoxy-2-acetamido-3-acetamidino-alpha-D-mannuronic acid; UDP-2-acetamido-4-(D-alanylamino)-2,4,6-trideoxy-alpha-D-glucopyranose; UDP-2-acetamido-4-(D-alanylamino)-2,4,6-trideoxy-alpha-D-mannopyranose; 2-Acetamido-4-(D-alanylamino)-2,4,6-trideoxy-D-mannopyranose; 5-N-Acetyl-7-N-(D-alanyl)-legionaminic acid; CMP-5-N-acetyl-7-N-(D-alanyl)-legionaminic acid; UDP-2,4-diacetamido-2,4,6-trideoxy-beta-L-idose; UDP-2,4-diacetamido-2,4,6-trideoxy-beta-L-gulose; 2,4-Diacetamido-2,4,6-trideoxy-beta-L-gulose; 5,7-Diacetamido-3,5,7,9-tetradeoxy-L-glycero-D-galacto-non-2-ulosonic acid; CMP-5,7-diacetamido-3,5,7,9-tetradeoxy-L-glycero-D-galacto-non-2-ulosonic acid; dTDP-3-acetamido-3,6-dideoxy-alpha-D-glucose; UDP-2-acetamido-2,6-dideoxy-beta-L-mannose; UDP-2-acetamido-2,6-dideoxy-beta-L-glucose; UDP-2-acetamido-2,6-dideoxy-alpha-D-galactose; UDP-2-acetamido-2,6-dideoxy-alpha-D-glucose; UDP-2,6-dideoxy-2-acetamidino-beta-L-galactose; UDP-4-amino-4,6-dideoxy-N-acetyl-beta-L-idosamine; GDP-N-formyl-alpha-D-perosamine; UDP-2-acetamido-4-amino-2,4,6-trideoxy-D-galactose; UDP-2-acetamido-2-deoxy-L-altruronic acid

[Modules complete in this genome]
* dTDP-L-Rha biosynthesis, Glc-1P => dTDP-L-Rha (M00793)

[Related pathways]
* Amino sugar and nucleotide sugar metabolism
